Hanseniaspora menglaensis CBS 16921

Carbohydrate-active enzymes of this genome, by CAZy family (locus or protein name [GenBank protein]).
Taxonomy ID: 3081051
Lineage: cellular organisms; Eukaryota; Opisthokonta; Fungi; Dikarya; Ascomycota; saccharomyceta; Saccharomycotina; Saccharomycetes; Saccharomycodales; Saccharomycodaceae; Hanseniaspora
Glycoside Hydrolases (GH) in 31 proteins; GlycosylTransferases (GT) in 53 proteins; Carbohydrate Esterases (CE) in 1 proteins; Auxiliary Activitys (AA) in 4 proteins; Carbohydrate-Binding Modules (CBM) in 7 proteins

GH3 (2): QEN19_000369 [XBW34803.1]; QEN19_003117 [XBW37537.1]
GH15 (2): QEN19_000199 [XBW34632.1]; QEN19_000241 [XBW34674.1]
GH16 (2): QEN19_002784 [XBW37204.1]; QEN19_000141 [XBW34578.1]
GH17 (2): QEN19_002499 [XBW36920.1]; QEN19_002560 [XBW36980.1]
GH18 (1): QEN19_002371 [XBW36794.1]
GH18+CBM19 (1): QEN19_000429 [XBW34862.1]
GH31 (1): QEN19_000228 [XBW34661.1]
GH37 (1): QEN19_003573 [XBW37988.1]
GH38 (1): QEN19_002075 [XBW36498.1]
GH47 (2): QEN19_003742 [XBW38146.1]; QEN19_002589 (fragment) [XBW37009.1]
GH63 (1): QEN19_001661 [XBW36087.1]
GH65 (1): QEN19_003416 [XBW37840.1]
GH72 (1): QEN19_004077 [XBW38487.1]
GH72+CBM43 (2): QEN19_003931 [XBW38342.1]; QEN19_002562 [XBW36982.1]
GH76 (2): QEN19_000401 [XBW34834.1]; QEN19_002664 [XBW37084.1]
GH81 (2): QEN19_001872 [XBW36283.1]; QEN19_000885 [XBW35319.1]
GH132 (3): QEN19_003592 [XBW38007.1]; QEN19_004140 [XBW38552.1]; QEN19_004368 [XBW38784.1]
GHnc (2): QEN19_003601 (fragment) [XBW38016.1]; QEN19_002984 [XBW37404.1]
GT1 (1): QEN19_001683 [XBW36107.1]
GT2 (5): QEN19_004055 [XBW38465.1]; QEN19_004054 [XBW38464.1]; QEN19_000777 [XBW35214.1]; QEN19_000832 [XBW35264.1]; QEN19_000331 [XBW34765.1]
GT3 (1): QEN19_003461 [XBW37885.1]
GT4 (3): QEN19_000733 [XBW35172.1]; QEN19_001418 [XBW35846.1]; QEN19_000361 [XBW34795.1]
GT8 (1): QEN19_000610 [XBW35046.1]
GT15 (5): QEN19_003138 [XBW37557.1]; QEN19_004232 [XBW38644.1]; QEN19_000607 [XBW35043.1]; QEN19_002095 [XBW36518.1]; QEN19_000704 (fragment) [XBW35141.1]
GT20 (3): QEN19_003729 [XBW38133.1]; QEN19_003979 [XBW38392.1]; QEN19_001742 [XBW36162.1]
GT22 (4): QEN19_002134 [XBW36558.1]; QEN19_004267 [XBW38679.1]; QEN19_000956 [XBW35390.1]; QEN19_000677 [XBW35115.1]
GT24 (1): QEN19_003853 [XBW38264.1]
GT32 (3): QEN19_001942 [XBW36364.1]; QEN19_001453 [XBW35879.1]; QEN19_001673 (fragment) [XBW36097.1]
GT33 (1): QEN19_003786 [XBW38194.1]
GT34 (2): QEN19_002037 (fragment) [XBW36459.1]; QEN19_002833 [XBW37250.1]
GT39 (4): QEN19_000560 [XBW34995.1]; QEN19_000653 [XBW35091.1]; QEN19_001201 [XBW35627.1]; QEN19_002602 [XBW37022.1]
GT48 (2): QEN19_003930 [XBW38341.1]; QEN19_002561 [XBW36981.1]
GT50 (1): QEN19_001594 [XBW36019.1]
GT57 (2): QEN19_000283 [XBW34716.1]; QEN19_002423 [XBW36844.1]
GT58 (1): QEN19_003410 [XBW37835.1]
GT59 (1): QEN19_004436 [XBW38843.1]
GT62 (3): QEN19_001396 [XBW35823.1]; QEN19_003449 [XBW37874.1]; QEN19_003623 [XBW38038.1]
GT66 (1): QEN19_002416 [XBW36837.1]
GT71 (6): QEN19_004103 [XBW38514.1]; QEN19_003651 [XBW38064.1]; QEN19_003529 [XBW37945.1]; QEN19_000866 [XBW35298.1]; QEN19_004160 [XBW38572.1]; QEN19_004159 [XBW38571.1]
GT76 (1): QEN19_003575 [XBW37990.1]
GTnc (1): QEN19_001246 [XBW35675.1]
CE4 (1): QEN19_003077 [XBW37496.1]
AA1 (2): QEN19_002506 [XBW36927.1]; QEN19_000397 [XBW34830.1]
AA2 (1): QEN19_000076 [XBW34528.1]
AA6 (1): QEN19_004031 [XBW38443.1]
CBM18+GH16 (1): QEN19_001536 [XBW35963.1]
CBM21 (1): QEN19_000420 [XBW34853.1]
CBM48 (1): QEN19_001181 [XBW35607.1]
CBM48+GH13 (1): QEN19_003472 [XBW37894.1]